Glycine cleavage in Blattabacterium Blattella germanica Bge Alboraia

Genome GCF_000022605.2 (Bacteroidota); 5 of 5 orthologous groups present.

- GcvP1, Glycine cleavage system protein P (pyridoxal-binding), N-terminal domain (COG0403; EC 1.4.4.2): BLBBGE_RS03035 (WP_012841128.1, 957 aa)
- GcvP2, Glycine cleavage system protein P (pyridoxal-binding), C-terminal domain (COG1003; EC 1.4.4.2): BLBBGE_RS03035 (WP_012841128.1, 957 aa)
- GcvT, Glycine cleavage system protein T (aminomethyltransferase) (COG0404; EC 2.1.2.10): BLBBGE_RS00925 (WP_012840725.1, 367 aa)
- GcvH, Glycine cleavage system protein H (lipoate-binding) (COG0509): BLBBGE_RS02065 (WP_012840941.1, 129 aa)
- Lpd, Dihydrolipoyl dehydrogenase (COG1249; EC 1.8.1.4): BLBBGE_RS00730 (WP_012840692.1, 471 aa), BLBBGE_RS01050 (WP_012840751.1, 463 aa)
